Photosynthesis > photophosphorylation > photosystem II > LHC-II complex > component LHCb4
Oryza brachyantha, MapMan bin assignment (PLAZA 5.0)

Identifier: 1.1.1.1.2
Parent bin: Photosynthesis > photophosphorylation > photosystem II > LHC-II complex

Genes assigned to this bin (1):
- LOC102700159 (chlorophyll a-b binding protein CP29.1, chloroplastic-like)
